# Ubiquinone and other terpenoid-quinone biosynthesis - Actinomyces howellii
KEGG pathway ahw00130
Organism: Actinomyces howellii (Prokaryotes > Bacteria > Actinomycetota > Actinomyces)
Projected from a reference pathway through KEGG orthologs, so not all of it need apply to this organism.
Class: Metabolism > Metabolism of cofactors and vitamins

Ubiquinone (UQ), also called coenzyme Q, and plastoquinone (PQ) are electron carriers in oxidative phosphorylation and photosynthesis, respectively. The quinoid nucleus of ubiquinone is derived from the shikimate pathway; 4-hydroxybenzoate is directly formed from chorismate in bacteria, while it can be formed from either chorismate or tyrosine in yeast. The following biosynthesis of terpenoid moiety involves reactions of prenylation, decarboxylation, and three hydroxylations alternating with three methylations. The order of these reactions are somewhat different between bacteria and yeast. Phylloquinone (vitamin K1), menaquinone (vitamin K2), and tocopherol (vitamin E) are fat-soluble vitamins. Phylloquinone is a compound present in all photosynthetic plants serving as a cofactor for photosystem I-mediated electron transport. Menaquinone is an obligatory component of the electron-transfer pathway in bacteria.

Menaquinone biosynthesis, chorismate (+ polyprenyl-PP) => menaquinol (module M00116, partly present):
1. Chorismate <=> Isochorismate (R01717, EC 5.4.4.2). Catalysed by menaquinone-specific isochorismate synthase: entC (NCTC11636_02292).
2. Isochorismate => 2-Succinyl-5-enolpyruvyl-6-hydroxy-3-cyclohexene-1-carboxylate. Isochorismate + 2-Oxoglutarate <=> 2-Succinyl-5-enolpyruvyl-6-hydroxy-3-cyclohexene-1-carboxylate + CO2 (R08165, EC 2.2.1.9). Catalysed by 2-succinyl-5-enolpyruvyl-6-hydroxy-3-cyclohexene-1-carboxylate synthase: menD (NCTC11636_02290).
3. 2-Succinyl-5-enolpyruvyl-6-hydroxy-3-cyclohexene-1-carboxylate => (1R,6R)-6-Hydroxy-2-succinylcyclohexa-2,4-diene-1-carboxylate. Reaction R08166. No gene is listed for this step.
4. (1R,6R)-6-Hydroxy-2-succinylcyclohexa-2,4-diene-1-carboxylate => 2-Succinylbenzoate. 2-Succinylbenzoate + H2O <=> (1R,6R)-6-Hydroxy-2-succinylcyclohexa-2,4-diene-1-carboxylate (R04031, EC 4.2.1.113). Catalysed by o-succinylbenzoate synthase: ykfB (NCTC11636_02289).
5. 2-Succinylbenzoate => 2-Succinylbenzoyl-CoA. ATP + 2-Succinylbenzoate + CoA <=> AMP + Diphosphate + 2-Succinylbenzoyl-CoA (R04030, EC 6.2.1.26). Catalysed by o-succinylbenzoate---CoA ligase: NCTC11636_02283.
6. 2-Succinylbenzoyl-CoA <=> 1,4-Dihydroxy-2-naphthoyl-CoA. 2-Succinylbenzoyl-CoA <=> 1,4-Dihydroxy-2-naphthoyl-CoA + H2O (R07263, EC 4.1.3.36). Catalysed by naphthoate synthase: menB (NCTC11636_02288).
7. 1,4-Dihydroxy-2-naphthoyl-CoA => 1,4-Dihydroxy-2-naphthoate. Reaction R07262. No gene is listed for this step.
8. 1,4-Dihydroxy-2-naphthoate + all-trans-Polyprenyl diphosphate => Demethylmenaquinol. all-trans-Polyprenyl diphosphate + 1,4-Dihydroxy-2-naphthoate <=> Demethylmenaquinol + Diphosphate + CO2 (R10757, EC 2.5.1.74). Catalysed by 1,4-dihydroxy-2-naphthoate polyprenyltransferase: menA (NCTC11636_02284).
9. Demethylmenaquinol => Menaquinol. Demethylmenaquinol + S-Adenosyl-L-methionine <=> Menaquinol + S-Adenosyl-L-homocysteine (R09736, EC 2.1.1.163). Catalysed by demethylmenaquinone methyltransferase / 2-methoxy-6-polyprenyl-1,4-benzoquinol methylase: ubiE_2 (NCTC11636_02293).

Further reactions:
* 2-Methoxy-6-all-trans-polyprenyl-1,4-benzoquinol => 5-Methoxy-2-methyl-3-(all-trans-polyprenyl)benzene-1,4-diol. S-Adenosyl-L-methionine + 2-Methoxy-6-all-trans-polyprenyl-1,4-benzoquinol <=> S-Adenosyl-L-homocysteine + 5-Methoxy-2-methyl-3-(all-trans-polyprenyl)benzene-1,4-diol (R09737, EC 2.1.1.201). Catalysed by demethylmenaquinone methyltransferase / 2-methoxy-6-polyprenyl-1,4-benzoquinol methylase: ubiE_2.
* Phylloquinone => Phylloquinol. Phylloquinone + NADH + H+ <=> Phylloquinol + NAD+ (R03816, EC 1.6.5.2). Catalysed by NAD(P)H dehydrogenase (quinone): qorB (NCTC11636_00347).
* Menaquinone => Menaquinol. Menaquinone + H+ + NADH <=> Menaquinol + NAD+ (R02964, EC 1.6.5.2). Catalysed by NAD(P)H dehydrogenase (quinone): qorB.
* 2-Polyprenyl-6-methoxy-1,4-benzoquinone + S-Adenosyl-L-methionine <=> 2-Polyprenyl-3-methyl-6-methoxy-1,4-benzoquinone + S-Adenosyl-L-homocysteine (R08774). Catalysed by demethylmenaquinone methyltransferase / 2-methoxy-6-polyprenyl-1,4-benzoquinol methylase: ubiE_2.

Compounds on the reference map, across all species:
L-Tyrosine; 4-Hydroxybenzoate; p-Coumaroyl-CoA; Chorismate; Geranyl diphosphate; Geranylgeranyl diphosphate; Ubiquinol; trans-Cinnamate; Homogentisate; 4-Coumarate; Menaquinone; Isochorismate; 3-(4-Hydroxyphenyl)pyruvate; Phylloquinone; alpha-Tocopherol; gamma-Tocopherol; 2-Succinylbenzoate; 4-Hydroxybenzoyl-CoA; 2-Succinylbenzoyl-CoA; Phylloquinol; 1,4-Dihydroxy-2-naphthoate; (R)-3-(4-Hydroxyphenyl)lactate; 4-(beta-D-Glucosyloxy)benzoate; all-trans-Nonaprenyl diphosphate; Phytyl diphosphate; 2-Polyprenylphenol; (1R,6R)-6-Hydroxy-2-succinylcyclohexa-2,4-diene-1-carboxylate; Menaquinol; all-trans-Polyprenyl diphosphate; 4-Hydroxy-3-polyprenylbenzoate; Vitamin K1 epoxide; Spirodilactone; Geranylhydroquinone; 2-Phytyl-1,4-naphthoquinone; delta-Tocopherol; beta-Tocopherol; alpha-Tocotrienol; beta-Tocotrienol; gamma-Tocotrienol; delta-Tocotrienol; 1,4-Dihydroxy-2-naphthoyl-CoA; 2-Methyl-6-phytylquinol; 2,3-Dimethyl-5-phytylquinol; 2-Succinyl-5-enolpyruvyl-6-hydroxy-3-cyclohexene-1-carboxylate; Plastoquinol-9; Futalosine; Dehypoxanthine futalosine; Cyclic dehypoxanthine futalosine; 1,4-Dihydroxy-6-naphthoate; Shikonin; 2-Polyprenyl-6-hydroxyphenol; 2-Polyprenyl-6-methoxyphenol; 3,4-Dihydroxy-5-polyprenylbenzoate; 3-Methoxy-4-hydroxy-5-polyprenylbenzoate; 2-Methyl-6-solanyl-1,4-benzoquinol; Geranyl-hydroxybenzoate; 3''-Hydroxy-geranylhydroquinone; Deoxyshikonin; Dihydroechinofuran; Dihydroshikonofuran; Demethylmenaquinol; 2-Methoxy-6-all-trans-polyprenyl-1,4-benzoquinol; 5-Methoxy-2-methyl-3-(all-trans-polyprenyl)benzene-1,4-diol; 2,3-Epoxymenaquinone; 6-Geranylgeranyl-2-methylbenzene-1,4-diol; 6-Geranylgeranyl-2,3-dimethylbenzene-1,4-diol; 3-[(1-Carboxyvinyl)oxy]benzoate; 6-Amino-6-deoxyfutalosine; Demethylphylloquinol; 3-Demethylubiquinol; 2-Carboxy-1,4-naphthoquinone

Related pathways:
* Oxidative phosphorylation; Phenylalanine, tyrosine and tryptophan biosynthesis; Terpenoid backbone biosynthesis
